L-histidine degradation into L-glutamate in Caballeronia fortuita

Class: Amino-acid degradation. Proteins placed by automatic annotation (unreviewed entries).

Sub-pathway: N-formimidoyl-L-glutamate from L-histidine
Step 1 of 3: histidine ammonia-lyase (EC 4.3.1.3). Genes: hutH (AWB77_05799, A0A158DTT2)
  L-histidine = trans-urocanate + NH4(+) [RHEA:21232]
Step 2 of 3: urocanate hydratase (EC 4.2.1.49). Genes: hutU (AWB77_05819, A0A158DWP9)
  4-imidazolone-5-propanoate = trans-urocanate + H2O [RHEA:13101]
Step 3 of 3: imidazolonepropionase (EC 3.5.2.7). Genes: hutI (AWB77_05818, A0A158DU78)
  4-imidazolone-5-propanoate + H2O = N-formimidoyl-L-glutamate [RHEA:23660]
